Organism: Manihot esculenta
Source: MapMan bin assignment (MapMan store resource 540)

Citrate synthase (2):
- LOC110609079 (citrate synthase, glyoxysomal)
- LOC110600607 (citrate synthase, glyoxysomal)

Aconitase (4):
LOC110609582 LOC110611409 LOC110627474 LOC110629776

Isocitrate lyase (2):
LOC110628026, LOC110629767

Malate synthase (1):
- LOC110599828 (malate synthase, glyoxysomal)

Peroxisomal NAD-dependent malate dehydrogenase (2):
- LOC110618870 (malate dehydrogenase, glyoxysomal)
- LOC110630047 (malate dehydrogenase, glyoxysomal)

Acetate-malate shunt (2):
LOC110600764, LOC110602102

MapMan bin: Lipid metabolism > fatty acid metabolism > fatty acid degradation > glyoxylate cycle
Identifier: 5.1.9.6
Parent bin: Lipid metabolism > fatty acid metabolism > fatty acid degradation
Child terms with annotated genes: Lipid metabolism > fatty acid metabolism > fatty acid degradation > glyoxylate cycle > citrate synthase (2); Lipid metabolism > fatty acid metabolism > fatty acid degradation > glyoxylate cycle > aconitase (4); Lipid metabolism > fatty acid metabolism > fatty acid degradation > glyoxylate cycle > isocitrate lyase (2); Lipid metabolism > fatty acid metabolism > fatty acid degradation > glyoxylate cycle > malate synthase (1); Lipid metabolism > fatty acid metabolism > fatty acid degradation > glyoxylate cycle > peroxisomal NAD-dependent malate dehydrogenase (2); Lipid metabolism > fatty acid metabolism > fatty acid degradation > glyoxylate cycle > acetate-malate shunt (2)
